Organism: Vanilla planifolia
Source: MapMan bin assignment (PLAZA 5.0)

Genes assigned to this bin (1):
- HPP92_008526

MapMan bin: Cell cycle organisation > mitosis and meiosis > meiotic recombination > meiotic crossover > class I interference-sensitive crossover pathway > SHOC1-PTD heterodimer > endonuclease component SHOC1/ZIP2
Identifier: 13.3.5.5.1.4.2
Parent bin: Cell cycle organisation > mitosis and meiosis > meiotic recombination > meiotic crossover > class I interference-sensitive crossover pathway > SHOC1-PTD heterodimer
